Organism: Linum usitatissimum. PlantSEED functional roles with their genes and reactions; genes were assigned by protein similarity to curated Arabidopsis enzymes.

Pyruvate,phosphate dikinase (EC 2.7.9.1)
  genes: Lus10012770, Lus10034005
  ATP + Phosphate + Pyruvate <=> PPi + AMP + Phosphoenolpyruvate + H+
Phosphoenolpyruvate carboxylase (EC 4.1.1.31)
  genes: Lus10017653, Lus10035050, Lus10017886, Lus10029837, Lus10033610, Lus10020701
  Phosphoenolpyruvate + H2CO3 => Phosphate + Oxaloacetate
Citrate synthase (si) (EC 2.3.3.1)
  genes: Lus10031384, Lus10010945, Lus10019688
  CoA + H+ + Citrate <=> H2O + Acetyl-CoA + Oxaloacetate
Aspartate aminotransferase (EC 2.6.1.1)
  genes: Lus10043222, Lus10011101, Lus10025252, Lus10000181, Lus10020720, Lus10029796, Lus10022137, Lus10001753, Lus10001938, Lus10032388, Lus10023080
  2-Oxoglutarate + L-Tyrosine <=> L-Glutamate + p-hydroxyphenylpyruvate
  2-Oxoglutarate + L-Phenylalanine <=> L-Glutamate + Phenylpyruvate
  2-Oxoglutarate + L-Aspartate <=> L-Glutamate + Oxaloacetate
Glutamate synthase [NADH] (EC 1.4.1.14)
  genes: Lus10000390, Lus10019020
  NAD + 2 L-Glutamate <=> NADH + 2-Oxoglutarate + L-Glutamine + H+
Asparagine synthetase [glutamine-hydrolyzing] (EC 6.3.5.4)
  genes: Lus10041698, Lus10024052, Lus10031870, Lus10042281
  H2O + ATP + L-Aspartate + L-Glutamine <=> PPi + AMP + L-Glutamate + H+ + L-Asparagine
NADP-specific glutamate dehydrogenase (EC 1.4.1.4)
  genes: Lus10006872, Lus10037612
  H2O + NADP + L-Glutamate <=> NADPH + NH3 + 2-Oxoglutarate + H+
Ornithine aminotransferase (EC 2.6.1.13)
  genes: Lus10023299, Lus10038510
  2-Oxoglutarate + Ornithine <=> L-Glutamate + L-Glutamate5-semialdehyde
Glutamine synthetase type II, eukaryotic (EC 6.3.1.2)
  genes: Lus10010203, Lus10012536, Lus10020812, Lus10004037, Lus10017404, Lus10001115, Lus10034016
  ATP + NH3 + L-Glutamate <=> ADP + Phosphate + L-Glutamine + H+
Arginase (EC 3.5.3.1)
  genes: Lus10030288, Lus10000795
  H2O + L-Arginine => Ornithine + Urea
Aconitate hydratase (EC 4.2.1.3)
  genes: Lus10028405, Lus10041858, Lus10015116, Lus10040070, Lus10027165, Lus10031561, Lus10039678, Lus10021533
  D-threo-Isocitric acid <=> H2O + cis-Aconitate
  Citrate <=> H2O + cis-Aconitate
L-3-cyanoalanine synthase (EC 4.4.1.9)
  genes: Lus10036370, Lus10014765
  L-Cysteine + HCN => H+ + H2S + L-3-Cyanoalanine
Cyanoalanine nitrilase (EC 3.5.5.4)
  genes: Lus10021322, Lus10011234, Lus10013313, Lus10018449, Lus10005201
  2 H2O + L-3-Cyanoalanine <=> NH3 + L-Aspartate
Isocitrate dehydrogenase [NADP] (EC 1.1.1.42)
  genes: Lus10012111, Lus10010431, Lus10007380, Lus10020798, Lus10013090, Lus10022252
  NADP + D-threo-Isocitric acid <=> NADPH + CO2 + 2-Oxoglutarate
Ferredoxin-dependent glutamate synthase (EC 1.4.7.1)
  genes: Lus10010457, Lus10003820
  2 L-Glutamate + 2 Oxidized-ferredoxins <=> 2-Oxoglutarate + L-Glutamine + 2 H+ + 2 Reduced-ferredoxins
3-cyanoalanine hydratase (4.2.1.65)
  genes: Lus10021322, Lus10011234, Lus10013313, Lus10018449, Lus10005201
  L-Asparagine <=> H2O + L-3-Cyanoalanine

PlantSEED subsystem: Glutamine, glutamate, aspartate, asparagine metabolism.
Class: Amino acids
MetaCyc pathways covered: L-arginine degradation I (arginase pathway); L-asparagine biosynthesis I; L-aspartate biosynthesis; cyanide detoxification I; L-glutamate biosynthesis IV; L-glutamate biosynthesis III; L-glutamate biosynthesis V; L-glutamine biosynthesis III